Phosphatidylethanolamine biosynthesis in Beauveria bassiana ARSEF 2860

Class: Phospholipid metabolism. Proteins placed by automatic annotation (unreviewed entries).

Sub-pathway: phosphatidylethanolamine from CDP-diacylglycerol
Step 1 of 2: CDP-diacylglycerol--serine O-phosphatidyltransferase (EC 2.7.8.8). Genes: BBA_01256 (J5K5F8)
  a CDP-1,2-diacyl-sn-glycerol + L-serine = a 1,2-diacyl-sn-glycero-3-phospho-L-serine + CMP + H(+) [RHEA:16913]
Step 2 of 2: phosphatidylserine decarboxylase (EC 4.1.1.65). Genes: PSD1 (BBA_00873, J4KQY3), PSD2 (BBA_06143, J5JH09)
  a 1,2-diacyl-sn-glycero-3-phospho-L-serine + H(+) = a 1,2-diacyl-sn-glycero-3-phosphoethanolamine + CO2 [RHEA:20828]

Not placed at a step:
Other members. Genes: BBA_03284 (J4KPI3), BBA_10177 (J4UEX0)
